L-arginine biosynthesis in Halarsenatibacter silvermanii

Class: Amino-acid biosynthesis. Proteins placed by automatic annotation (unreviewed entries).

Sub-pathway: L-arginine from L-ornithine and carbamoyl phosphate
Step 2 of 3: argininosuccinate synthase (EC 6.3.4.5). Genes: argG (SAMN04488692_103156, A0A1G9J7K9)
  L-citrulline + L-aspartate + ATP = 2-(N(omega)-L-arginino)succinate + AMP + diphosphate + H(+) [RHEA:10932]
Step 3 of 3: argininosuccinate lyase (EC 4.3.2.1). Genes: argH (SAMN04488692_103155, A0A1G9J7X1)
  2-(N(omega)-L-arginino)succinate = fumarate + L-arginine [RHEA:24020]

Sub-pathway: N(2)-acetyl-L-ornithine from L-glutamate
Step 1 of 4: amino-acid N-acetyltransferase (EC 2.3.1.1); glutamate N-acetyltransferase (EC 2.3.1.35). Genes: argJ (SAMN04488692_103136, A0A1G9J5E7)
  L-glutamate + acetyl-CoA = N-acetyl-L-glutamate + CoA + H(+) [RHEA:24292]
  N(2)-acetyl-L-ornithine + L-glutamate = N-acetyl-L-glutamate + L-ornithine [RHEA:15349]
Step 2 of 4: acetylglutamate kinase (EC 2.7.2.8). Genes: argB (SAMN04488692_103137, A0A1G9J531)
  N-acetyl-L-glutamate + ATP = N-acetyl-L-glutamyl 5-phosphate + ADP [RHEA:14629]
Step 3 of 4: N-acetyl-gamma-glutamyl-phosphate reductase (EC 1.2.1.38). Genes: argC (SAMN04488692_103135, A0A1G9J4S2)
  N-acetyl-L-glutamate 5-semialdehyde + phosphate + NADP(+) = N-acetyl-L-glutamyl 5-phosphate + NADPH + H(+) [RHEA:21588]
Step 4 of 4: acetylornithine transaminase (EC 2.6.1.11). Genes: argD (SAMN04488692_103138, A0A1G9J5I2)
  N(2)-acetyl-L-ornithine + 2-oxoglutarate = N-acetyl-L-glutamate 5-semialdehyde + L-glutamate [RHEA:18049]
